Organism: Quercus lobata
Source: MapMan bin assignment (PLAZA 5.0)

Genes assigned to this bin (8):
QL10p001835, QL01p051174, QL03p040046, LOC115975281, LOC115967576, LOC115974549, QL03p013461, LOC115955323

MapMan bin: RNA processing > RNA modification > pseudouridylation > dual-specificity tRNA/rRNA pseudouridine synthase (RluA)
Identifier: 16.5.3.4
Parent bin: RNA processing > RNA modification > pseudouridylation
